Organism: Cellulomonas biazotea. Proteins placed by automatic annotation (unreviewed entries).

Sub-pathway: CoA from (R)-pantothenate
Step 1 of 5: pantothenate kinase (EC 2.7.1.33). Genes: coaA (CBZ_30390, A0A402DV26)
  (R)-pantothenate + ATP = (R)-4'-phosphopantothenate + ADP + H(+) [RHEA:16373]
Step 3 of 5: phosphopantothenoylcysteine decarboxylase (EC 4.1.1.36); phosphopantothenate--cysteine ligase (CTP) (EC 6.3.2.5). Genes: coaBC (CBZ_34840, A0A402DWD0)
  N-[(R)-4-phosphopantothenoyl]-L-cysteine + H(+) = (R)-4'-phosphopantetheine + CO2 [RHEA:16793]
  (R)-4'-phosphopantothenate + L-cysteine + CTP = N-[(R)-4-phosphopantothenoyl]-L-cysteine + CMP + diphosphate + H(+) [RHEA:19397]
Step 4 of 5: pantetheine-phosphate adenylyltransferase (EC 2.7.7.3). Genes: coaD (CBZ_07610, A0A402DNK6)
  (R)-4'-phosphopantetheine + ATP + H(+) = 3'-dephospho-CoA + diphosphate [RHEA:19801]
Step 5 of 5: dephospho-CoA kinase (EC 2.7.1.24). Genes: coaE (CBZ_09750, A0A402DP62)
  3'-dephospho-CoA + ATP = ADP + CoA + H(+) [RHEA:18245]

Pathway: coenzyme A biosynthesis (cofactor biosynthesis) in Cellulomonas biazotea.
